Organism: Eucalyptus grandis
Source: MapMan bin assignment (PLAZA 5.0)

Genes assigned to this bin (2):
- LOC104419065 (histone deacetylase 19)
- LOC104426234 (histone deacetylase 6)

MapMan bin: Chromatin organisation > post-translational histone modification > histone deacetylation > HD1 histone deacetylase family > class-I histone deacetylase activities > SNL-HDA19 histone deacetylase complex > deacetylase component HDA19
Identifier: 12.3.2.1.1.2.1
Parent bin: Chromatin organisation > post-translational histone modification > histone deacetylation > HD1 histone deacetylase family > class-I histone deacetylase activities > SNL-HDA19 histone deacetylase complex
